A KEGG organism pathway
Organism: Rickettsia rhipicephali (Prokaryotes > Bacteria > Alphaproteobacteria > Rickettsia)
Derived from the reference map by orthology, which does not show that the pathway is active here.

Reactions
- UDP-N-acetyl-alpha-D-glucosamine => UDP-N-acetyl-3-(1-carboxyvinyl)-D-glucosamine. Phosphoenolpyruvate + UDP-N-acetyl-alpha-D-glucosamine <=> UDP-N-acetyl-3-(1-carboxyvinyl)-D-glucosamine + Orthophosphate (R00660, EC 2.5.1.7). Catalysed by UDP-N-acetylglucosamine 1-carboxyvinyltransferase: MCC_05505.
- UDP-N-acetyl-3-(1-carboxyvinyl)-D-glucosamine => UDP-N-acetylmuramate. UDP-N-acetylmuramate + NAD+ <=> UDP-N-acetyl-3-(1-carboxyvinyl)-D-glucosamine + NADH + H+ (R03191, EC 1.3.1.98). Catalysed by UDP-N-acetylmuramate dehydrogenase: murB (MCC_02450).
- UDP-N-acetylmuramate => UDP-N-acetylmuramoyl-L-alanine. ATP + UDP-N-acetylmuramate + L-Alanine <=> ADP + Orthophosphate + UDP-N-acetylmuramoyl-L-alanine (R03193, EC 6.3.2.8). Catalysed by UDP-N-acetylmuramate--alanine ligase: murC (MCC_02445).
- UDP-N-acetylmuramoyl-L-alanine => UDP-N-acetylmuramoyl-L-alanyl-D-glutamate. ATP + UDP-N-acetylmuramoyl-L-alanine + D-Glutamate <=> ADP + Orthophosphate + UDP-N-acetylmuramoyl-L-alanyl-D-glutamate (R02783, EC 6.3.2.9). Catalysed by UDP-N-acetylmuramoylalanine--D-glutamate ligase: murD (MCC_03705).
- UDP-N-acetylmuramoyl-L-alanyl-gamma-D-glutamyl-L-lysine + D-Alanyl-D-alanine => UDPMurNAc(oyl-L-Ala-D-gamma-Glu-L-Lys-D-Ala-D-Ala). ATP + UDP-N-acetylmuramoyl-L-alanyl-gamma-D-glutamyl-L-lysine + D-Alanyl-D-alanine <=> ADP + Orthophosphate + UDPMurNAc(oyl-L-Ala-D-gamma-Glu-L-Lys-D-Ala-D-Ala) (R04573, EC 6.3.2.10). Catalysed by UDP-N-acetylmuramoyl-tripeptide--D-alanyl-D-alanine ligase: MCC_05660.
- UDPMurNAc(oyl-L-Ala-D-gamma-Glu-L-Lys-D-Ala-D-Ala) + di-trans,poly-cis-Undecaprenyl phosphate => MurAc(oyl-L-Ala-D-gamma-Glu-L-Lys-D-Ala-D-Ala)-diphospho-undecaprenol. UDPMurNAc(oyl-L-Ala-D-gamma-Glu-L-Lys-D-Ala-D-Ala) + di-trans,poly-cis-Undecaprenyl phosphate <=> UMP + MurAc(oyl-L-Ala-D-gamma-Glu-L-Lys-D-Ala-D-Ala)-diphospho-undecaprenol (R05629, EC 2.7.8.13). Catalysed by phospho-N-acetylmuramoyl-pentapeptide-transferase: mraY (MCC_05655).
- MurAc(oyl-L-Ala-D-gamma-Glu-L-Lys-D-Ala-D-Ala)-diphospho-undecaprenol => Undecaprenyl-diphospho-N-acetylmuramoyl-(N-acetylglucosamine)-L-alanyl-gamma-D-glutamyl-L-lysyl-D-alanyl-D-alanine. MurAc(oyl-L-Ala-D-gamma-Glu-L-Lys-D-Ala-D-Ala)-diphospho-undecaprenol + UDP-N-acetyl-alpha-D-glucosamine <=> Undecaprenyl-diphospho-N-acetylmuramoyl-(N-acetylglucosamine)-L-alanyl-gamma-D-glutamyl-L-lysyl-D-alanyl-D-alanine + UDP (R05662, EC 2.4.1.227). Catalysed by UDP-N-acetylglucosamine--N-acetylmuramyl-(pentapeptide) pyrophosphoryl-undecaprenol N-acetylglucosamine transferase: murG (MCC_03715).
- UDP-N-acetylmuramoyl-L-alanyl-D-glutamate => UDP-N-acetylmuramoyl-L-alanyl-gamma-D-glutamyl-meso-2,6-diaminopimelate. ATP + UDP-N-acetylmuramoyl-L-alanyl-D-glutamate + meso-2,6-Diaminoheptanedioate <=> ADP + Orthophosphate + UDP-N-acetylmuramoyl-L-alanyl-gamma-D-glutamyl-meso-2,6-diaminopimelate (R02788, EC 6.3.2.13). Catalysed by UDP-N-acetylmuramoyl-L-alanyl-D-glutamate--2,6-diaminopimelate ligase: murE (MCC_05665).
- UDP-N-acetylmuramoyl-L-alanyl-gamma-D-glutamyl-meso-2,6-diaminopimelate + D-Alanyl-D-alanine => UDP-N-acetylmuramoyl-L-alanyl-D-glutamyl-6-carboxy-L-lysyl-D-alanyl-D-alanine. ATP + UDP-N-acetylmuramoyl-L-alanyl-gamma-D-glutamyl-meso-2,6-diaminopimelate + D-Alanyl-D-alanine <=> ADP + Orthophosphate + UDP-N-acetylmuramoyl-L-alanyl-D-glutamyl-6-carboxy-L-lysyl-D-alanyl-D-alanine (R04617, EC 6.3.2.10). Catalysed by UDP-N-acetylmuramoyl-tripeptide--D-alanyl-D-alanine ligase: MCC_05660.
- UDP-N-acetylmuramoyl-L-alanyl-D-glutamyl-6-carboxy-L-lysyl-D-alanyl-D-alanine + di-trans,poly-cis-Undecaprenyl phosphate => Undecaprenyl-diphospho-N-acetylmuramoyl-L-alanyl-D-glutamyl-meso-2,6-diaminopimeloyl-D-alanyl-D-alanine. UDP-N-acetylmuramoyl-L-alanyl-D-glutamyl-6-carboxy-L-lysyl-D-alanyl-D-alanine + di-trans,poly-cis-Undecaprenyl phosphate <=> UMP + Undecaprenyl-diphospho-N-acetylmuramoyl-L-alanyl-D-glutamyl-meso-2,6-diaminopimeloyl-D-alanyl-D-alanine (R05630, EC 2.7.8.13). Catalysed by phospho-N-acetylmuramoyl-pentapeptide-transferase: mraY.
- Undecaprenyl-diphospho-N-acetylmuramoyl-L-alanyl-D-glutamyl-meso-2,6-diaminopimeloyl-D-alanyl-D-alanine => Undecaprenyl-diphospho-N-acetylmuramoyl-(N-acetylglucosamine)-L-alanyl-D-glutamyl-meso-2,6-diaminopimeloyl-D-alanyl-D-alanine. Undecaprenyl-diphospho-N-acetylmuramoyl-L-alanyl-D-glutamyl-meso-2,6-diaminopimeloyl-D-alanyl-D-alanine + UDP-N-acetyl-alpha-D-glucosamine <=> Undecaprenyl-diphospho-N-acetylmuramoyl-(N-acetylglucosamine)-L-alanyl-D-glutamyl-meso-2,6-diaminopimeloyl-D-alanyl-D-alanine + UDP (R05032, EC 2.4.1.227). Catalysed by UDP-N-acetylglucosamine--N-acetylmuramyl-(pentapeptide) pyrophosphoryl-undecaprenol N-acetylglucosamine transferase: murG.
- UDP-N-acetyl-3-(1-carboxyvinyl)-D-glucosamine => UDP-N-acetylmuramate. UDP-N-acetylmuramate + NADP+ <=> UDP-N-acetyl-3-(1-carboxyvinyl)-D-glucosamine + NADPH + H+ (R03192, EC 1.3.1.98). Catalysed by UDP-N-acetylmuramate dehydrogenase: murB.
- D-Alanine <=> D-Alanyl-D-alanine. ATP + 2 D-Alanine <=> ADP + Orthophosphate + D-Alanyl-D-alanine (R01150, EC 6.3.2.4). Catalysed by D-alanine-D-alanine ligase: ddl (MCC_02455).
- trans,trans-Farnesyl diphosphate => di-trans,poly-cis-Undecaprenyl diphosphate. trans,trans-Farnesyl diphosphate + 8 Isopentenyl diphosphate <=> di-trans,poly-cis-Undecaprenyl diphosphate + 8 Diphosphate (R06447, EC 2.5.1.31). Catalysed by undecaprenyl diphosphate synthase: MCC_03865.

Other genes on the map
- MCC_05395: cell division protein FtsI (penicillin-binding protein 3) [K03587; EC 3.4.16.4]
- MCC_03710: peptidoglycan glycosyltransferase [K03588; EC 2.4.99.28]
- MCC_07405: penicillin-binding protein 1A [K05366; EC 2.4.99.28, 3.4.16.4]
- MCC_05385: penicillin-binding protein 2 [K05515; EC 3.4.16.4]
- MCC_02720: peptidoglycan glycosyltransferase [K05837; EC 2.4.99.28]
- MCC_03575: serine-type D-Ala-D-Ala carboxypeptidase (penicillin-binding protein 5/6) [K07258; EC 3.4.16.4]

Name of this pathway: Peptidoglycan biosynthesis - Rickettsia rhipicephali
KEGG pathway rre00550
Class: Metabolism > Glycan biosynthesis and metabolism

Peptidoglycan is a macromolecule made of long aminosugar strands cross-linked by short peptides. It forms the cell wall in bacteria surrounding the cytoplasmic membrane. The glycan strands are typically comprised of repeating N-acetylglucosamine (GlcNAc) and N-acetylmuramic acid (MurNAc) disaccharides. Each MurNAc is linked to a peptide of three to five amino acid residues. Disaccharide subunits are first assembled on the cytoplasmic side of the bacterial membrane on a polyisoprenoid anchor (lipid I and II). Polymerization of disaccharide subunits by transglycosylases and cross-linking of glycan strands by transpeptidases occur on the other side of the membrane. Bacterial cell wall biosynthesis inhibitors form a major class of antibiotics.
